Organism: Candida albicans WO-1. Proteins placed by automatic annotation (unreviewed entries).

Other members. Genes: CAWG_00678 (C4YDT0), CAWG_03501 (C4YHF5), CAWG_03502 (C4YHF6), CAWG_05934 (C4YKD2), CAWG_01951 (C4YM73), CAWG_03057 (C4YPA7), CAWG_02569 (C4YQ15), CAWG_04416 (C4YQR9), CAWG_04973 (C4YSB1)

Pathway: protein ubiquitination (protein modification) in Candida albicans WO-1.
